Cysteine biosynthesis in Pseudofrankia inefficax EuI1c

Genome GCF_000166135.1 (Actinomycetota); 7 of 8 orthologous groups present.

- CysN, Sulfate adenylyltransferase large subunit (COG2895; EC 2.7.7.4): FRAEUI1C_RS14050 (WP_013423970.1, 642 aa), FRAEUI1C_RS16450 (WP_013424439.1, 637 aa), FRAEUI1C_RS21820 (WP_013425510.1, 642 aa), FRAEUI1C_RS27545 (WP_013426647.1, 644 aa)
- MET3, Sulfate adenylyltransferase small subunit (COG2046; EC 2.7.7.4): FRAEUI1C_RS11430 (WP_157734906.1, 387 aa)
- CysC, Adenylylsulfate kinase (COG0529; EC 2.7.1.25): FRAEUI1C_RS14050 (WP_013423970.1, 642 aa), FRAEUI1C_RS16450 (WP_013424439.1, 637 aa), FRAEUI1C_RS21820 (WP_013425510.1, 642 aa), FRAEUI1C_RS27545 (WP_013426647.1, 644 aa)
- CysH, Phosphoadenylyl sulfate (PAPS) reductase (COG0175; EC 1.8.4.8): FRAEUI1C_RS14045 (WP_013423969.1, 315 aa), FRAEUI1C_RS16455 (WP_013424440.1, 307 aa), FRAEUI1C_RS21825 (WP_013425511.1, 312 aa), FRAEUI1C_RS27540 (WP_013426646.1, 316 aa), FRAEUI1C_RS31240 (WP_013427380.1, 223 aa)
- CysJ, Sulfite reductase alpha subunit (flavoprotein) (COG0369; EC 1.8.1.2): FRAEUI1C_RS15850 (WP_013424317.1, 1409 aa), FRAEUI1C_RS22395 (WP_013425623.1, 1395 aa)
- CysI, Sulfite reductase beta subunit (hemoprotein) (COG0155; EC 1.8.1.2): FRAEUI1C_RS02390 (WP_013421684.1, 417 aa), FRAEUI1C_RS31250 (WP_013427382.1, 568 aa)
- CysK, Cysteine synthase (COG0031; EC 2.5.1.47): FRAEUI1C_RS29060 (WP_013426953.1, 315 aa), FRAEUI1C_RS36935 (WP_013427803.1, 538 aa)
Not found in this genome: CysE (COG1045)
